Organism: Ezakiella coagulans. Proteins placed by automatic annotation (unreviewed entries).

Member: glycerol-3-phosphate dehydrogenase [NAD(P)(+)] (EC 1.1.1.94); glycerol-3-phosphate dehydrogenase (NAD(+)) (EC 1.1.1.8). Genes: gpsA (C7381_10481, A0A2U1E3V0)
  sn-glycerol 3-phosphate + NAD(+) = dihydroxyacetone phosphate + NADH + H(+) [RHEA:11092]
  sn-glycerol 3-phosphate + NADP(+) = dihydroxyacetone phosphate + NADPH + H(+) [RHEA:11096]

Pathway: glycerophospholipid metabolism (membrane lipid metabolism) in Ezakiella coagulans.
